MapMan bin: Protein homeostasis > protein quality control > ER Quality Control (ERQC) machinery > calnexin/calreticulin chaperone system > CNX-CRT cycle
Species: Marchantia polymorpha
Database: MapMan bin assignment (MapMan store resource 538)
Identifier: 19.1.1.1.1
Parent bin: Protein homeostasis > protein quality control > ER Quality Control (ERQC) machinery > calnexin/calreticulin chaperone system
Child terms with annotated genes: Protein homeostasis > protein quality control > ER Quality Control (ERQC) machinery > calnexin/calreticulin chaperone system > CNX-CRT cycle > membrane-anchored lectin chaperone (CNX) (1); Protein homeostasis > protein quality control > ER Quality Control (ERQC) machinery > calnexin/calreticulin chaperone system > CNX-CRT cycle > ER luminal lectin chaperone (CRT) (1)

Protein homeostasis > protein quality control > ER Quality Control (ERQC) machinery > calnexin/calreticulin chaperone system > CNX-CRT cycle > membrane-anchored lectin chaperone (CNX) (1):
- mapoly0114s0016

Protein homeostasis > protein quality control > ER Quality Control (ERQC) machinery > calnexin/calreticulin chaperone system > CNX-CRT cycle > ER luminal lectin chaperone (CRT) (1):
mapoly0111s0025
